Polyketide sugar unit biosynthesis - Melaminivora suipulveris
KEGG pathway mela00523
Organism: Melaminivora suipulveris (Prokaryotes > Bacteria > Betaproteobacteria > Melaminivora)
The steps and any description are KEGG's general ones. This genome's genes are matched to them by orthology.
Class: Metabolism > Metabolism of terpenoids and polyketides

## dTDP-L-Rha biosynthesis, Glc-1P => dTDP-L-Rha (module M00793, complete in this genome)
1) D-Glucose 1-phosphate => dTDP-glucose. dTTP + D-Glucose 1-phosphate <=> Diphosphate + dTDP-glucose (R02328, EC 2.7.7.24). Catalysed by glucose-1-phosphate thymidylyltransferase: rfbA (C6568_05895).
2) dTDP-glucose => dTDP-4-oxo-6-deoxy-D-glucose. dTDP-glucose <=> dTDP-4-oxo-6-deoxy-D-glucose + H2O (R06513, EC 4.2.1.46). Catalysed by dTDP-glucose 4,6-dehydratase: rfbB (C6568_05905).
3) dTDP-4-oxo-6-deoxy-D-glucose <=> dTDP-4-dehydro-beta-L-rhamnose (R06514, EC 5.1.3.13). Catalysed by dTDP-4-dehydrorhamnose 3,5-epimerase: rfbC (C6568_05890).
4) dTDP-4-dehydro-beta-L-rhamnose => dTDP-L-rhamnose. dTDP-L-rhamnose + NADP+ <=> dTDP-4-dehydro-beta-L-rhamnose + NADPH + H+ (R02777, EC 1.1.1.133). Catalysed by dTDP-4-dehydrorhamnose reductase: C6568_05900.

## Modules complete in this genome
  dTDP-L-Rha biosynthesis, Glc-1P => dTDP-L-Rha (M00793)
